# Tyrosine metabolism - Bifidobacterium pseudolongum
KEGG pathway bpsp00350
Organism: Bifidobacterium pseudolongum (Prokaryotes > Bacteria > Actinomycetota > Bifidobacterium)
The steps and any description are KEGG's general ones. This genome's genes are matched to them by orthology.
Class: Metabolism > Amino acid metabolism

Reactions:
  L-Tyrosine <=> 3-(4-Hydroxyphenyl)pyruvate. L-Tyrosine + 2-Oxoglutarate <=> 3-(4-Hydroxyphenyl)pyruvate + L-Glutamate (R00734, EC 2.6.1.1, 2.6.1.9). Catalysed by aspartate aminotransferase: AH67_01640; histidinol-phosphate aminotransferase: AH67_06610; aspartate aminotransferase: AH67_01305.
  3,4-Dihydroxyphenylethyleneglycol <=> 3,4-Dihydroxymandelaldehyde. 3,4-Dihydroxyphenylethyleneglycol + NAD+ <=> 3,4-Dihydroxymandelaldehyde + NADH + H+ (R04880, EC 1.1.1.1). Catalysed by acetaldehyde dehydrogenase / alcohol dehydrogenase: AH67_02055.
